L-leucine biosynthesis in Fictibacillus solisalsi

Class: Amino-acid biosynthesis. Proteins placed by automatic annotation (unreviewed entries).

Sub-pathway: L-leucine from 3-methyl-2-oxobutanoate
Step 1 of 4: 2-isopropylmalate synthase (EC 2.3.3.13). Genes: leuA (SAMN04488137_2382, A0A1G9WTN0)
  3-methyl-2-oxobutanoate + acetyl-CoA + H2O = (2S)-2-isopropylmalate + CoA + H(+) [RHEA:21524]
Step 2 of 4: 3-isopropylmalate dehydratase (EC 4.2.1.33). Genes: leuC (SAMN04488137_2380, A0A1G9WTI7), leuD (SAMN04488137_2379, A0A1G9WUR8)
  (2R,3S)-3-isopropylmalate = (2S)-2-isopropylmalate [RHEA:32287]
Step 3 of 4: 3-isopropylmalate dehydrogenase (EC 1.1.1.85). Genes: leuB (SAMN04488137_2381, A0A1G9WUW2)
  (2R,3S)-3-isopropylmalate + NAD(+) = 4-methyl-2-oxopentanoate + CO2 + NADH [RHEA:32271]
Step 4 of 4: branched-chain-amino-acid transaminase (EC 2.6.1.42). Genes: ilvE (SAMN04488137_2387, A0A1G9WUG1)
  L-isoleucine + 2-oxoglutarate = (S)-3-methyl-2-oxopentanoate + L-glutamate [RHEA:24801]
  L-leucine + 2-oxoglutarate = 4-methyl-2-oxopentanoate + L-glutamate [RHEA:18321]
  L-valine + 2-oxoglutarate = 3-methyl-2-oxobutanoate + L-glutamate [RHEA:24813]
